PpGpp biosynthesis in Francisella uliginis

Class: Purine metabolism. Proteins placed by automatic annotation (unreviewed entries).

Sub-pathway: ppGpp from GDP
Step 1 of 1: guanosine-3',5'-bis(diphosphate) 3'-diphosphatase (EC 3.1.7.2). Genes: F7310_06685 (A0A1L4BT84)
  guanosine 3',5'-bis(diphosphate) + H2O = GDP + diphosphate + H(+) [RHEA:14253]
